CTP biosynthesis via de novo pathway in Gluconacetobacter asukensis

Class: Pyrimidine metabolism. Proteins placed by automatic annotation (unreviewed entries).

Sub-pathway: UDP from UMP (UMPK route)
Step 1 of 1: UMP kinase (EC 2.7.4.22). Genes: pyrH (HLH35_13905, A0A7W4J1Z3)
  UMP + ATP = UDP + ADP [RHEA:24400]

Sub-pathway: CTP from UDP
Step 2 of 2: CTP synthase (glutamine hydrolyzing) (EC 6.3.4.2). Genes: pyrG (HLH35_07410, A0A7W4IZM2)
  UTP + L-glutamine + ATP + H2O = CTP + L-glutamate + ADP + phosphate + 2 H(+) [RHEA:26426]
  UTP + NH4(+) + ATP = CTP + ADP + phosphate + 2 H(+) [RHEA:16597]
  L-glutamine + H2O = L-glutamate + NH4(+) [RHEA:15889]
